EMBL GEMs Corynebacterium lactis RW2 5: Transport, Inner Membrane
Organism: Corynebacterium lactis RW2 5
83 reactions and 35 genes.
The model file names no subsystems; reactions are grouped by the subsystem or pathway that their identifiers have in BiGG, VMH, KEGG or MetaCyc, so a group may be only a fragment of its pathway.

1. 1,2 diacylglycerol transport via flipping (periplasm to cytoplasm, n-C14:1) (12DGR141tipp)
   1,2-Diacyl-sn-glycerol (ditetradec-7-enoyl, n-C14:1) [periplasm] → 1,2-Diacyl-sn-glycerol (ditetradec-7-enoyl, n-C14:1) [cytosol]

2. 2-Acyl-sn-glycero-3-phosphoethanolamine (n-C12:0) transporter via facilitated diffusion (periplasm) (2AGPE120tipp)
   2-Acyl-sn-glycero-3-phosphoethanolamine (n-C12:0) [periplasm] → 2-Acyl-sn-glycero-3-phosphoethanolamine (n-C12:0) [cytosol]

3. 2-Acyl-sn-glycero-3-phosphoethanolamine (n-C14:0) transporter via facilitated diffusion (periplasm) (2AGPE140tipp)
   2-Acyl-sn-glycero-3-phosphoethanolamine (n-C14:0) [periplasm] → 2-Acyl-sn-glycero-3-phosphoethanolamine (n-C14:0) [cytosol]

4. 2-Acyl-sn-glycero-3-phosphoethanolamine (n-C14:1) transporter via facilitated diffusion (periplasm) (2AGPE141tipp)
   2-Acyl-sn-glycero-3-phosphoethanolamine (n-C14:1) [periplasm] → 2-Acyl-sn-glycero-3-phosphoethanolamine (n-C14:1) [cytosol]

5. 2-Acyl-sn-glycero-3-phosphoethanolamine (n-C16:0) transporter via facilitated diffusion (periplasm) (2AGPE160tipp)
   2-Acyl-sn-glycero-3-phosphoethanolamine (n-C16:0) [periplasm] → 2-Acyl-sn-glycero-3-phosphoethanolamine (n-C16:0) [cytosol]

6. 2-Acyl-sn-glycero-3-phosphoethanolamine (n-C16:1) transporter via facilitated diffusion (periplasm) (2AGPE161tipp)
   2-Acyl-sn-glycero-3-phosphoethanolamine (n-C16:1) [periplasm] → 2-Acyl-sn-glycero-3-phosphoethanolamine (n-C16:1) [cytosol]

7. 2-Acyl-sn-glycero-3-phosphoethanolamine (n-C18:0) transporter via facilitated diffusion (periplasm) (2AGPE180tipp)
   2-Acyl-sn-glycero-3-phosphoethanolamine (n-C18:0) [periplasm] → 2-Acyl-sn-glycero-3-phosphoethanolamine (n-C18:0) [cytosol]

8. 2-Acyl-sn-glycero-3-phosphoethanolamine (n-C18:1) transporter via facilitated diffusion (periplasm) (2AGPE181tipp)
   2-Acyl-sn-glycero-3-phosphoethanolamine (n-C18:1) [periplasm] → 2-Acyl-sn-glycero-3-phosphoethanolamine (n-C18:1) [cytosol]

9. 2-Acyl-sn-glycero-3-phosphoglycerol (n-C12:0) transporter via facilitated diffusion (periplasm) (2AGPG120tipp)
   2-Acyl-sn-glycero-3-phosphoglycerol (n-C12:0) [periplasm] → 2-Acyl-sn-glycero-3-phosphoglycerol (n-C12:0) [cytosol]

10. 2-Acyl-sn-glycero-3-phosphoglycerol (n-C14:0) transporter via facilitated diffusion (periplasm) (2AGPG140tipp)
   2-Acyl-sn-glycero-3-phosphoglycerol (n-C14:0) [periplasm] → 2-Acyl-sn-glycero-3-phosphoglycerol (n-C14:0) [cytosol]

11. 2-Acyl-sn-glycero-3-phosphoglycerol (n-C14:1) transporter via facilitated diffusion (periplasm) (2AGPG141tipp)
   2-Acyl-sn-glycero-3-phosphoglycerol (n-C14:1) [periplasm] → 2-Acyl-sn-glycero-3-phosphoglycerol (n-C14:1) [cytosol]

12. 2-Acyl-sn-glycero-3-phosphoglycerol (n-C16:0) transporter via facilitated diffusion (periplasm) (2AGPG160tipp)
   2-Acyl-sn-glycero-3-phosphoglycerol (n-C16:0) [periplasm] → 2-Acyl-sn-glycero-3-phosphoglycerol (n-C16:0) [cytosol]

13. 2-Acyl-sn-glycero-3-phosphoglycerol (n-C16:1) transporter via facilitated diffusion (periplasm) (2AGPG161tipp)
   2-Acyl-sn-glycero-3-phosphoglycerol (n-C16:1) [periplasm] → 2-Acyl-sn-glycero-3-phosphoglycerol (n-C16:1) [cytosol]

14. 2-Acyl-sn-glycero-3-phosphoglycerol (n-C18:0) transporter via facilitated diffusion (periplasm) (2AGPG180tipp)
   2-Acyl-sn-glycero-3-phosphoglycerol (n-C18:0) [periplasm] → 2-Acyl-sn-glycero-3-phosphoglycerol (n-C18:0) [cytosol]

15. 2-Acyl-sn-glycero-3-phosphoglycerol (n-C18:1) transporter via facilitated diffusion (periplasm) (2AGPG181tipp)
   2-Acyl-sn-glycero-3-phosphoglycerol (n-C18:1) [periplasm] → 2-Acyl-sn-glycero-3-phosphoglycerol (n-C18:1) [cytosol]

16. 3OXOADPt LPAREN pp RPAREN (3OXOADPt_pp)
   H+ [periplasm] + 3-Oxoadipate [periplasm] ⇌ H+ [cytosol] + 3-Oxoadipate [cytosol]

17. 4 hydroxyphenylacetate transport in via proton symport periplasm (4HOXPACt2pp)
   H+ [periplasm] + 4-Hydroxyphenylacetate [periplasm] → H+ [cytosol] + 4-Hydroxyphenylacetate [cytosol]
   Genes: WP_082313257.1

18. 4-aminobutyrate transport in via proton symport (periplasm) (ABUTt2pp)
   4-Aminobutanoate [periplasm] + H+ [periplasm] → 4-Aminobutanoate [cytosol] + H+ [cytosol]
   Genes: WP_053411348.1 or WP_053411827.1

19. L-asparagine reversible transport via proton symport (periplasm) (ASNt2rpp)
   L-Asparagine [periplasm] + H+ [periplasm] ⇌ L-Asparagine [cytosol] + H+ [cytosol]
   Genes: WP_053411781.1

20. L-asparate transport via proton symport (3 H) (periplasm) (ASPt2_3pp)
   L-Aspartate [periplasm] + 3 H+ [periplasm] → L-Aspartate [cytosol] + 3 H+ [cytosol]
   Genes: WP_053413316.1

21. Calcium transport via ABC system (periplasm) (CA2abcpp), EC 3.6.3.8
   ATP [cytosol] + H2O [cytosol] + Calcium [periplasm] → ADP [cytosol] + Calcium [cytosol] + H+ [cytosol] + Phosphate [cytosol]
   Genes: WP_053413390.1

22. Choline transport via proton symport (periplasm) (CHLt2pp)
   Choline [periplasm] + H+ [periplasm] → Choline [cytosol] + H+ [cytosol]
   Genes: WP_053413034.1

23. D-lactate transport via proton symport (periplasm) (D_LACt2pp)
   H+ [periplasm] + D-Lactate [periplasm] ⇌ H+ [cytosol] + D-Lactate [cytosol]
   Genes: WP_053411178.1

24. Fructose-6-phosphate transport via phosphate antiport (periplasm) (F6Pt6_2pp)
   2 Phosphate [cytosol] + D-Fructose 6-phosphate [periplasm] → D-Fructose 6-phosphate [cytosol] + 2 Phosphate [periplasm]
   Genes: WP_053412971.1

25. Formaldehyde transport via diffusion (periplasm) (FALDtpp)
   Formaldehyde [periplasm] ⇌ Formaldehyde [cytosol]
   Genes: none (spontaneous)

26. Iron (II) transport via ABC system (GTP) (periplasm) (FE2Gabcpp)
   GTP [cytosol] + H2O [cytosol] + Fe2+ [periplasm] → Fe2+ [cytosol] + GDP [cytosol] + H+ [cytosol] + Phosphate [cytosol]
   Genes: WP_082313267.1

27. Iron (III) transport via ABC system (GTP) (periplasm) (FE3Gabcpp)
   GTP [cytosol] + H2O [cytosol] + Fe3+ [periplasm] → Fe3+ [cytosol] + GDP [cytosol] + H+ [cytosol] + Phosphate [cytosol]
   Genes: WP_082313267.1

28. Enterochelin transport2 via ABC system periplasm (FEENTER2tpp)
   ATP [cytosol] + Enterochelin [cytosol] + H2O [cytosol] → ADP [cytosol] + H+ [cytosol] + Phosphate [cytosol] + Enterochelin [periplasm]
   Genes: WP_053411842.1

29. Fumarate transport via proton symport (3 H) (periplasm) (FUMt2_3pp)
   Fumarate [periplasm] + 3 H+ [periplasm] → Fumarate [cytosol] + 3 H+ [cytosol]
   Genes: WP_053413316.1

30. Succinate:fumarate antiporter (periplasm) (SUCFUMtpp)
   Succinate [cytosol] + Fumarate [periplasm] ⇌ Fumarate [cytosol] + Succinate [periplasm]
   Genes: WP_053413316.1

31. Succintate transport via proton symport (3 H) (periplasm) (SUCCt2_3pp)
   3 H+ [periplasm] + Succinate [periplasm] → 3 H+ [cytosol] + Succinate [cytosol]
   Genes: WP_053413316.1

32. Glucose-6-phosphate transport via phosphate antiport (periplasm) (G6Pt6_2pp)
   2 Phosphate [cytosol] + D-Glucose 6-phosphate [periplasm] → D-Glucose 6-phosphate [cytosol] + 2 Phosphate [periplasm]
   Genes: WP_053412971.1

33. D-Glucosamine 6-phosphate transport via phosphate antiport (periplasm) (GAM6Pt6_2pp)
   2 Phosphate [cytosol] + D-Glucosamine 6-phosphate [periplasm] → D-Glucosamine 6-phosphate [cytosol] + 2 Phosphate [periplasm]
   Genes: WP_053412971.1

34. L-glutamine transport via ABC system (periplasm) (GLNabcpp), EC 3.6.3.21
   ATP [cytosol] + H2O [cytosol] + L-Glutamine [periplasm] → ADP [cytosol] + L-Glutamine [cytosol] + H+ [cytosol] + Phosphate [cytosol]
   Genes: WP_053412351.1 and WP_053412352.1

35. Glycerol-3-phosphate : phosphate antiporter (periplasm) (GLYC3Pt6pp)
   Phosphate [cytosol] + Glycerol 3-phosphate [periplasm] → Glycerol 3-phosphate [cytosol] + Phosphate [periplasm]
   Genes: WP_053411774.1

36. Glycolate transport via proton symport, reversible (periplasm) (GLYCLTt2rpp)
   Glycolate [periplasm] + H+ [periplasm] ⇌ Glycolate [cytosol] + H+ [cytosol]
   Genes: WP_053411178.1

37. Reduced glutathione via ABC system (periplasm) (GTHRDabcpp)
   ATP [cytosol] + H2O [cytosol] + Reduced glutathione [periplasm] → ADP [cytosol] + Reduced glutathione [cytosol] + H+ [cytosol] + Phosphate [cytosol]
   Genes: WP_053411266.1 and WP_053413027.1 and WP_053413028.1 and WP_053413029.1

38. H2O transport via diffusion (periplasm) (H2Otpp)
   H2O [periplasm] ⇌ H2O [cytosol]
   Genes: none (spontaneous)

39. L-histidine transport via ABC system (periplasm) (HISabcpp), EC 3.6.3.21
   ATP [cytosol] + H2O [cytosol] + L-Histidine [periplasm] → ADP [cytosol] + H+ [cytosol] + L-Histidine [cytosol] + Phosphate [cytosol]
   Genes: WP_053412351.1 and WP_053412352.1

40. Na+/myo-inositol symporter (periplasm) (INOSTt4pp)
   Myo-Inositol [periplasm] + Sodium [periplasm] → Myo-Inositol [cytosol] + Sodium [cytosol]
   Genes: WP_053413292.1

41. L-lactate reversible transport via proton symport (periplasm) (L_LACt2rpp)
   H+ [periplasm] + L-Lactate [periplasm] ⇌ H+ [cytosol] + L-Lactate [cytosol]
   Genes: WP_053411178.1

42. Malate transport via proton symport (3 H) (periplasm) (MALt2_3pp)
   3 H+ [periplasm] + L-Malate [periplasm] → 3 H+ [cytosol] + L-Malate [cytosol]
   Genes: WP_053413316.1

43. Manganese (Mn+2) transport in via proton symport (periplasm) (MNt2pp)
   H+ [periplasm] + Mn2+ [periplasm] → H+ [cytosol] + Mn2+ [cytosol]
   Genes: WP_082313458.1 or (WP_053411445.1 and WP_053411447.1 and WP_053411776.1)

44. Phosphatidate transport via ABC system (n-C14:0, periplasm) (PA140abcpp)
   ATP [cytosol] + H2O [cytosol] + 1,2-ditetradecanoyl-sn-glycerol 3-phosphate [cytosol] → ADP [cytosol] + H+ [cytosol] + Phosphate [cytosol] + 1,2-ditetradecanoyl-sn-glycerol 3-phosphate [periplasm]
   Genes: WP_053412244.1 or WP_053412538.1

45. Phosphatidate transport via ABC system (n-C14:1, periplasm) (PA141abcpp)
   ATP [cytosol] + H2O [cytosol] + 1,2-ditetradec-7-enoyl-sn-glycerol 3-phosphate [cytosol] → ADP [cytosol] + H+ [cytosol] + Phosphate [cytosol] + 1,2-ditetradec-7-enoyl-sn-glycerol 3-phosphate [periplasm]
   Genes: WP_053412244.1 or WP_053412538.1

46. Phosphatidylethanolamine transport via ABC system (n-C12:0, periplasm) (PE120abcpp)
   ATP [cytosol] + H2O [cytosol] + Phosphatidylethanolamine (didodecanoyl, n-C12:0) [cytosol] → ADP [cytosol] + H+ [cytosol] + Phosphate [cytosol] + Phosphatidylethanolamine (didodecanoyl, n-C12:0) [periplasm]
   Genes: WP_053412244.1 or WP_053412538.1

47. Phosphatidylethanolamine transport via ABC system (n-C14:0, periplasm) (PE140abcpp)
   ATP [cytosol] + H2O [cytosol] + Phosphatidylethanolamine (ditetradecanoyl, n-C14:0) [cytosol] → ADP [cytosol] + H+ [cytosol] + Phosphate [cytosol] + Phosphatidylethanolamine (ditetradecanoyl, n-C14:0) [periplasm]
   Genes: WP_053412244.1 or WP_053412538.1

48. Phosphatidylethanolamine transport via ABC system (n-C14:1, periplasm) (PE141abcpp)
   ATP [cytosol] + H2O [cytosol] + Phosphatidylethanolamine (ditetradec-7-enoyl, n-C14:1) [cytosol] → ADP [cytosol] + H+ [cytosol] + Phosphate [cytosol] + Phosphatidylethanolamine (ditetradec-7-enoyl, n-C14:1) [periplasm]
   Genes: WP_053412244.1 or WP_053412538.1

49. Phosphatidylethanolamine transport via ABC system (n-C16:0, periplasm) (PE160abcpp)
   ATP [cytosol] + H2O [cytosol] + Phosphatidylethanolamine (dihexadecanoyl, n-C16:0) [cytosol] → ADP [cytosol] + H+ [cytosol] + Phosphate [cytosol] + Phosphatidylethanolamine (dihexadecanoyl, n-C16:0) [periplasm]
   Genes: WP_053412244.1 or WP_053412538.1

50. Phosphatidylethanolamine transport via ABC system (n-C16:1, periplasm) (PE161abcpp)
   ATP [cytosol] + H2O [cytosol] + Phosphatidylethanolamine (dihexadec-9enoyl, n-C16:1) [cytosol] → ADP [cytosol] + H+ [cytosol] + Phosphate [cytosol] + Phosphatidylethanolamine (dihexadec-9enoyl, n-C16:1) [periplasm]
   Genes: WP_053412244.1 or WP_053412538.1

51. Phosphatidylethanolamine transport via ABC system (n-C18:0, periplasm) (PE180abcpp)
   ATP [cytosol] + H2O [cytosol] + Phosphatidylethanolamine (dioctadecanoyl, n-C18:0) [cytosol] → ADP [cytosol] + H+ [cytosol] + Phosphate [cytosol] + Phosphatidylethanolamine (dioctadecanoyl, n-C18:0) [periplasm]
   Genes: WP_053412244.1 or WP_053412538.1

52. Phosphatidylethanolamine transport via ABC system (n-C18:1, periplasm) (PE181abcpp)
   ATP [cytosol] + H2O [cytosol] + Phosphatidylethanolamine (dioctadec-11-enoyl, n-C18:1) [cytosol] → ADP [cytosol] + H+ [cytosol] + Phosphate [cytosol] + Phosphatidylethanolamine (dioctadec-11-enoyl, n-C18:1) [periplasm]
   Genes: WP_053412244.1 or WP_053412538.1

53. Phosphatidylglycerol transport via ABC system (n-C12:0, periplasm) (PG120abcpp)
   ATP [cytosol] + H2O [cytosol] + Phosphatidylglycerol (didodecanoyl, n-C12:0) [cytosol] → ADP [cytosol] + H+ [cytosol] + Phosphate [cytosol] + Phosphatidylglycerol (didodecanoyl, n-C12:0) [periplasm]
   Genes: WP_053412244.1 or WP_053412538.1

54. Phosphatidylglycerol transport via ABC system (n-C14:0, periplasm) (PG140abcpp)
   ATP [cytosol] + H2O [cytosol] + Phosphatidylglycerol (ditetradecanoyl, n-C14:0) [cytosol] → ADP [cytosol] + H+ [cytosol] + Phosphate [cytosol] + Phosphatidylglycerol (ditetradecanoyl, n-C14:0) [periplasm]
   Genes: WP_053412244.1 or WP_053412538.1

55. Phosphatidylglycerol transport via ABC system (n-C14:1, periplasm) (PG141abcpp)
   ATP [cytosol] + H2O [cytosol] + Phosphatidylglycerol (ditetradec-7-enoyl, n-C14:1) [cytosol] → ADP [cytosol] + H+ [cytosol] + Phosphate [cytosol] + Phosphatidylglycerol (ditetradec-7-enoyl, n-C14:1) [periplasm]
   Genes: WP_053412244.1 or WP_053412538.1

56. Phosphatidylglycerol transport via ABC system (n-C16:0, periplasm) (PG160abcpp)
   ATP [cytosol] + H2O [cytosol] + Phosphatidylglycerol (dihexadecanoyl, n-C16:0) [cytosol] → ADP [cytosol] + H+ [cytosol] + Phosphate [cytosol] + Phosphatidylglycerol (dihexadecanoyl, n-C16:0) [periplasm]
   Genes: WP_053412244.1 or WP_053412538.1

57. Phosphatidylglycerol transport via ABC system (n-C16:1, periplasm) (PG161abcpp)
   ATP [cytosol] + H2O [cytosol] + Phosphatidylglycerol (dihexadec-9-enoyl, n-C16:1) [cytosol] → ADP [cytosol] + H+ [cytosol] + Phosphate [cytosol] + Phosphatidylglycerol (dihexadec-9-enoyl, n-C16:1) [periplasm]
   Genes: WP_053412244.1 or WP_053412538.1

58. Phosphatidylglycerol transport via ABC system (n-C18:0, periplasm) (PG180abcpp)
   ATP [cytosol] + H2O [cytosol] + Phosphatidylglycerol (dioctadecanoyl, n-C18:0) [cytosol] → ADP [cytosol] + H+ [cytosol] + Phosphate [cytosol] + Phosphatidylglycerol (dioctadecanoyl, n-C18:0) [periplasm]
   Genes: WP_053412244.1 or WP_053412538.1

59. Phosphatidylglycerol transport via ABC system (n-C18:1, periplasm) (PG181abcpp)
   ATP [cytosol] + H2O [cytosol] + Phosphatidylglycerol (dioctadec-11-enoyl, n-C18:1) [cytosol] → ADP [cytosol] + H+ [cytosol] + Phosphate [cytosol] + Phosphatidylglycerol (dioctadec-11-enoyl, n-C18:1) [periplasm]
   Genes: WP_053412244.1 or WP_053412538.1

60. Phosphatidylglycerophosphate transport via ABC system (n-C16:0, periplasm) (PGP160abcpp)
   ATP [cytosol] + H2O [cytosol] + Phosphatidylglycerophosphate (dihexadecanoyl, n-C16:0) [cytosol] → ADP [cytosol] + H+ [cytosol] + Phosphate [cytosol] + Phosphatidylglycerophosphate (dihexadecanoyl, n-C16:0) [periplasm]
   Genes: WP_053412244.1 or WP_053412538.1

61. Protoheme transport via ABC system (periplasm) (PHEMEabcpp), EC 3.6.3.41
   ATP [cytosol] + H2O [cytosol] + Protoheme [cytosol] → ADP [cytosol] + H+ [cytosol] + Phosphate [cytosol] + Protoheme [periplasm]

62. Propanal transport via channel (periplasm) (PPALtpp)
   Propanal [cytosol] ⇌ Propanal [periplasm]

63. Na+/Propionate symporter (periplasm) (PPAt4pp)
   Sodium [periplasm] + Propionate (n-C3:0) [periplasm] → Sodium [cytosol] + Propionate (n-C3:0) [cytosol]
   Genes: WP_053411852.1

64. L-proline reversible transport via proton symport (periplasm) (PROt2rpp)
   H+ [periplasm] + L-Proline [periplasm] ⇌ H+ [cytosol] + L-Proline [cytosol]

65. Na+/Proline-L symporter (periplasm) (PROt4pp)
   Sodium [periplasm] + L-Proline [periplasm] → Sodium [cytosol] + L-Proline [cytosol]
   Genes: WP_053411852.1

66. Salmochelin S4 transport via ABC system periplasm (SALCHS4abcpp)
   ATP [cytosol] + H2O [cytosol] + Salmochelin-S4 [cytosol] → ADP [cytosol] + H+ [cytosol] + Phosphate [cytosol] + Salmochelin-S4 [periplasm]
   Genes: WP_053411842.1

67. L-serine reversible transport via proton symport (periplasm) (SERt2rpp)
   H+ [periplasm] + L-Serine [periplasm] ⇌ H+ [cytosol] + L-Serine [cytosol]
   Genes: WP_053412986.1

68. Shikimate transport in via proton symport (periplasm) (SKMt2pp)
   H+ [periplasm] + Shikimate [periplasm] → H+ [cytosol] + Shikimate [cytosol]
   Genes: WP_053411349.1

69. L-threonine efflux transport via proton antiport (periplasm) (THRt2pp)
   L-Threonine [cytosol] + H+ [periplasm] → H+ [cytosol] + L-Threonine [periplasm]
   Genes: WP_053413441.1 or WP_053413444.1

70. Uracil transport in via proton symport (periplasm) (URAt2pp)
   H+ [periplasm] + Uracil [periplasm] → H+ [cytosol] + Uracil [cytosol]
   Genes: WP_082313142.1

71. L-arabinose transport via proton symport (periplasm) (ARBt2rpp)
   L-Arabinose [periplasm] + H+ [periplasm] ⇌ L-Arabinose [cytosol] + H+ [cytosol]

72. L-arabinose transport via proton antiport (periplasm) (ARBt3ipp)
   L-Arabinose [cytosol] + H+ [periplasm] → H+ [cytosol] + L-Arabinose [periplasm]
   Genes: WP_053411539.1

73. L-arginine transport via ABC system (periplasm) (ARGabcpp), EC 3.6.3.21
   ATP [cytosol] + H2O [cytosol] + L-Arginine [periplasm] → ADP [cytosol] + L-Arginine [cytosol] + H+ [cytosol] + Phosphate [cytosol]
   Genes: WP_053412351.1 and WP_053412352.1

74. L-arginine transport out via proton antiport (cytoplasm to periplasm) (ARGt3pp)
   L-Arginine [cytosol] + H+ [periplasm] → H+ [cytosol] + L-Arginine [periplasm]
   Genes: WP_082313492.1

75. D-arabinose transport via proton symport (periplasm) (DARBt2rpp)
   H+ [periplasm] + D Arabinose [periplasm] → H+ [cytosol] + D Arabinose [cytosol]

76. D-arabinose transport via proton antiport (periplasm) (DARBt3ipp)
   H+ [periplasm] + D Arabinose [cytosol] → H+ [cytosol] + D Arabinose [periplasm]
   Genes: WP_053411539.1

77. Lactose transport via proton aniport (periplasm) (LCTSt3ipp)
   Lactose [cytosol] + H+ [periplasm] → H+ [cytosol] + Lactose [periplasm]
   Genes: WP_053411539.1

78. Lactose transport via proton symport (periplasm) (LCTStpp)
   H+ [periplasm] + Lactose [periplasm] ⇌ H+ [cytosol] + Lactose [cytosol]

79. L-lysine transport via ABC system (periplasm) (LYSabcpp), EC 3.6.3.21
   ATP [cytosol] + H2O [cytosol] + L-Lysine [periplasm] → ADP [cytosol] + H+ [cytosol] + L-Lysine [cytosol] + Phosphate [cytosol]
   Genes: WP_053412351.1 and WP_053412352.1

80. L-lysine transport out via proton antiport (cytoplasm to periplasm) (LYSt3pp)
   L-Lysine [cytosol] + H+ [periplasm] → H+ [cytosol] + L-Lysine [periplasm]
   Genes: WP_082313492.1

81. L-lysine transport in via proton symport (periplasm) (LYSt2pp)
   H+ [periplasm] + L-Lysine [periplasm] → H+ [cytosol] + L-Lysine [cytosol]
   Genes: WP_053412157.1

82. Melibiose transport in via symport (periplasm) (MELIBt2pp)
   H+ [periplasm] + Melibiose [periplasm] → H+ [cytosol] + Melibiose [cytosol]
   Genes: WP_053412249.1

83. Melibiose transport in via antiport (periplasm) (MELIBt3ipp)
   Melibiose [cytosol] + H+ [periplasm] → H+ [cytosol] + Melibiose [periplasm]
   Genes: WP_053411539.1